# Lipopolysaccharide biosynthesis - Sporomusa silvacetica
KEGG pathway ssid00540
Organism: Sporomusa silvacetica (Prokaryotes > Bacteria > other Bacillota > Sporomusa)
Projected from a reference pathway through KEGG orthologs, so not all of it need apply to this organism.
Class: Metabolism > Glycan biosynthesis and metabolism

Lipopolysaccharide (LPS) is the major component of the outer membrane of Gram-negative bacteria consisting of three domains: a hydrophobic anchor called lipid A, a non-repeating core oligosaccharide (OS) and a repetitive glycan polymer called O-antigen or O-polysaccharide (O-PS). The enzymes for the biosynthesis of lipid A are well conserved among Gram-negative bacterial species. The core OS connecting lipid A with O-antigen is divided into inner and outer parts. Five core types, K-12 and R1-R4, are identified in Escherichia coli, with the common inner part composed of Kdo (ketodeoxyoctulosonic acid) and Hep (heptose) residues and the outer part made of various sugar residues. O-antigen is the most variable part used for serotyping of pathogenic Escherichia coli, where about 170 types are known. All three domains are involved in toxicity, pathogenicity, antimicrobial resistance and other activities.

KDO2-lipid A biosynthesis, Raetz pathway, LpxL-LpxM type (module M00060, partly present)
1. UDP-N-acetyl-alpha-D-glucosamine => UDP-3-O-(3-hydroxytetradecanoyl)-N-acetylglucosamine. (3R)-3-Hydroxytetradecanoyl-[acyl-carrier protein] + UDP-N-acetyl-alpha-D-glucosamine <=> Acyl-carrier protein + UDP-3-O-(3-hydroxytetradecanoyl)-N-acetylglucosamine (R04567, EC 2.3.1.129). Catalysed by UDP-N-acetylglucosamine acyltransferase: lpxA_1 (SPSIL_039520), lpxA_2 (SPSIL_043270).
2. UDP-3-O-(3-hydroxytetradecanoyl)-N-acetylglucosamine => UDP-3-O-(3-hydroxytetradecanoyl)-D-glucosamine. UDP-3-O-(3-hydroxytetradecanoyl)-N-acetylglucosamine + H2O <=> UDP-3-O-(3-hydroxytetradecanoyl)-D-glucosamine + Acetate (R04587, EC 3.5.1.108). Catalysed by UDP-3-O-[3-hydroxymyristoyl] N-acetylglucosamine deacetylase: lpxC_1 (SPSIL_043290), lpxC_2 (SPSIL_056960).
3. UDP-3-O-(3-hydroxytetradecanoyl)-D-glucosamine => UDP-2,3-bis(3-hydroxytetradecanoyl)glucosamine. UDP-3-O-(3-hydroxytetradecanoyl)-D-glucosamine + (3R)-3-Hydroxytetradecanoyl-[acyl-carrier protein] <=> UDP-2,3-bis(3-hydroxytetradecanoyl)glucosamine + Acyl-carrier protein (R04550, EC 2.3.1.191). Catalysed by UDP-3-O-[3-hydroxymyristoyl] glucosamine N-acyltransferase: lpxD (SPSIL_043340).
4. UDP-2,3-bis(3-hydroxytetradecanoyl)glucosamine => Lipid X. UDP-2,3-bis(3-hydroxytetradecanoyl)glucosamine + H2O <=> UMP + Lipid X (R04549, EC 3.6.1.54). Catalysed by UDP-2,3-diacylglucosamine hydrolase: lpxI (SPSIL_043260).
5. UDP-2,3-bis(3-hydroxytetradecanoyl)glucosamine + Lipid X => Lipid A disaccharide. UDP-2,3-bis(3-hydroxytetradecanoyl)glucosamine + Lipid X <=> UDP + Lipid A disaccharide (R04606, EC 2.4.1.182). Catalysed by lipid-A-disaccharide synthase: lpxB (SPSIL_043250).
6. Lipid A disaccharide => 2,3,2'3'-Tetrakis(3-hydroxytetradecanoyl)-D-glucosaminyl-1,6-beta-D-glucosamine 1,4'-bisphosphate. ATP + Lipid A disaccharide <=> ADP + 2,3,2'3'-Tetrakis(3-hydroxytetradecanoyl)-D-glucosaminyl-1,6-beta-D-glucosamine 1,4'-bisphosphate (R04657, EC 2.7.1.130). Catalysed by tetraacyldisaccharide 4'-kinase: lpxK (SPSIL_043220).
7. 2,3,2'3'-Tetrakis(3-hydroxytetradecanoyl)-D-glucosaminyl-1,6-beta-D-glucosamine 1,4'-bisphosphate => 3-Deoxy-D-manno-octulosonyl-lipid IV(A). 2,3,2'3'-Tetrakis(3-hydroxytetradecanoyl)-D-glucosaminyl-1,6-beta-D-glucosamine 1,4'-bisphosphate + CMP-3-deoxy-D-manno-octulosonate <=> 3-Deoxy-D-manno-octulosonyl-lipid IV(A) + CMP (R04658, EC 2.4.99.12). Catalysed by 3-deoxy-D-manno-octulosonic-acid transferase: waaA (SPSIL_043230).
8. 3-Deoxy-D-manno-octulosonyl-lipid IV(A) => KDO2-lipid IVA. 3-Deoxy-D-manno-octulosonyl-lipid IV(A) + CMP-3-deoxy-D-manno-octulosonate <=> KDO2-lipid IVA + CMP (R05074, EC 2.4.99.13). Catalysed by 3-deoxy-D-manno-octulosonic-acid transferase: waaA.
9. KDO2-lipid IVA => Lauroyl-KDO2-lipid IV(A). Dodecanoyl-[acyl-carrier protein] + KDO2-lipid IVA <=> Lauroyl-KDO2-lipid IV(A) + Acyl-carrier protein (R05146, EC 2.3.1.241). Catalysed by Kdo2-lipid IVA lauroyltransferase/acyltransferase: lpxL_1 (SPSIL_039600), lpxL_2 (SPSIL_043170), SPSIL_043320.
10. Lauroyl-KDO2-lipid IV(A) => KDO2-lipid A. Reaction R05075. No gene is listed for this step.

Further reactions
* Octadecanoyl-[acyl-carrier protein] + H. pylori KDO2-lipid IVA <=> Stearoyl-KDO2-lipid IVA + Acyl-carrier protein (R12193, EC 2.3.1.-). Catalysed by Kdo2-lipid IVA lauroyltransferase/acyltransferase: lpxL_1, lpxL_2, SPSIL_043320.
* 3-Deoxy-D-manno-octulosonyl-lipid IV(A) + CMP-3-deoxy-D-manno-octulosonate <=> Di[3-deoxy-D-manno-octulosonyl]-lipid IV(A) + CMP (R06285, EC 2.4.99.13). Catalysed by 3-deoxy-D-manno-octulosonic-acid transferase: waaA.

Other genes on the map
* rfaQ_1 (SPSIL_018810): Lipopolysaccharide core heptosyltransferase RfaQ [K02841; EC 2.4.99.23]
* SPSIL_042990: lipopolysaccharide heptosyltransferase I [K02841; EC 2.4.99.23]
* rfaB (SPSIL_043000): Lipopolysaccharide 1,6-galactosyltransferase [K02840; EC 2.4.1.-]
* rfaQ_2 (SPSIL_043030): Lipopolysaccharide core heptosyltransferase RfaQ [K02841; EC 2.4.99.23]

Compounds on the reference map, across all species
UDP-N-acetyl-alpha-D-glucosamine; Acyl-carrier protein; 3-Deoxy-D-manno-octulosonate; Octadecanoyl-[acyl-carrier protein]; CMP-3-deoxy-D-manno-octulosonate; UDP-2,3-bis(3-hydroxytetradecanoyl)glucosamine; UDP-3-O-(3-hydroxytetradecanoyl)-N-acetylglucosamine; Lipid X; 2,3,2'3'-Tetrakis(3-hydroxytetradecanoyl)-D-glucosaminyl-1,6-beta-D-glucosamine 1,4'-bisphosphate; Lipid A disaccharide; Dodecanoyl-[acyl-carrier protein]; Tetradecanoyl-[acp]; UDP-3-O-(3-hydroxytetradecanoyl)-D-glucosamine; 3-Deoxy-D-manno-octulosonyl-lipid IV(A); KDO2-lipid IVA; KDO2-lipid A; Lauroyl-KDO2-lipid IV(A); ADP-L-glycero-beta-D-manno-heptose; Undecaprenyl phosphate alpha-L-Ara4N; 4-O-Phospho-alpha-Kdo-(2->6)-lipid IVA; Lipid IIA; alpha-Kdo-(2->4)-alpha-Kdo-(2->6)-[4-P-L-Ara4N]-lipid A; (9Z)-Hexadec-9-enoyl-KDO2-lipid IV(A); KDO2-lipid A 1-diphosphate; PEtN-KDO2-lipid A; KDO2-lipid A 1-(2-aminoethyl diphosphate); KDO2-lipid A 1,4'-bis(2-aminoethyl diphosphate); Lipid IVB; Deacyl-lipid IVB; Deacyl-lipid IVA; H. pylori KDO2-lipid A; Palmitoleoyl-myristoyl-KDO2-lipid A; 3'-O-Deacylated KDO2-lipid A; C16-KDO2-lipid A; 1-Dephospho-KDO2-lipid A; 1-PEtN-KDO2-lipid A; 1-PEtN-KDO-lipid A; 4'-Dephosphorylated 1-PEtN-KDO-lipid A; H. pylori KDO-lipid A; Stearoyl-KDO2-lipid IVA; Lipid IIB; (S)-2-Hydroxymyristate-modified lipid A; H. pylori KDO2-lipid IVA

Related pathways
* Amino sugar and nucleotide sugar metabolism; Biosynthesis of various nucleotide sugars
